# Nitrogen metabolism - Corynebacterium breve
KEGG pathway cbre00910
Organism: Corynebacterium breve (Prokaryotes > Bacteria > Actinomycetota > Corynebacterium)
Projected from a reference pathway through KEGG orthologs, so not all of it need apply to this organism.
Class: Metabolism > Energy metabolism

The biological process of the nitrogen cycle is a complex interplay among different microorganisms catalyzing different reactions, where nitrogen is found in various oxidation states ranging from +5 in nitrate to -3 in ammonia. The core nitrogen cycle involves four reduction pathways and two oxidation pathways. Nitrogen fixation is the process of reducing atmospheric molecular nitrogen to ammonia, a biologically useful reduced form incorporated into amino acids and other vital compounds. The ability of fixing atmospheric nitrogen by the nitrogenase enzyme complex is present in restricted prokaryotes (diazotrophs). The other reduction pathways are assimilatory nitrate reduction and dissimilatory nitrate reduction both for conversion to ammonia, and denitrification. Denitrification is a respiration in which nitrate or nitrite is reduced as a terminal electron acceptor under low oxygen or anoxic conditions, producing gaseous nitrogen compounds (N2, NO and N2O) to the atmosphere. The two oxidation pathways are nitrification and anaerobic ammonium oxidation (anammox). Nitrification is the oxidation of ammonia (NH3) with oxygen into nitrite followed by the oxidation of nitrite into nitrate. The first step is performed by ammonia-oxidizing microorganisms (e.g., Nitrosomonas and Nitrosococcus) and the second step by nitrite-oxidizing microorganisms (e.g., Nitrobacter). Anammox is a biochemical process of oxidizing ammonium (NH4+) into dinitrogen gas (N2) using nitrite as an electron acceptor. It occurs in the anammoxosome, a membrane bound compartment inside the cytoplasm, of anammox bacteria (e.g., Planctomycetes).

## Dissimilatory nitrate reduction, nitrate => ammonia (module M00530, partly present)
(1) Nitrate => Nitrite. Nitrite + Acceptor + H2O <=> Nitrate + Reduced acceptor (R00798, EC 1.7.99.-). Catalysed by nitrate reductase / nitrite oxidoreductase, alpha subunit: QP027_04295; nitrate reductase / nitrite oxidoreductase, beta subunit: narH (QP027_04290); nitrate reductase gamma subunit: narI (QP027_04280). Alternatively: Nitrate + Hydroquinone <=> Nitrite + Quinone + H2O (R09497, EC 1.7.5.1). Catalysed by nitrate reductase / nitrite oxidoreductase, alpha subunit: QP027_04295; nitrate reductase / nitrite oxidoreductase, beta subunit: narH; nitrate reductase gamma subunit: narI.
(2) Nitrite => Ammonia. Reaction R00787 or R05712. No gene is listed for this step.

## Further reactions
Ammonia => L-Glutamine. ATP + L-Glutamate + Ammonia <=> ADP + Orthophosphate + L-Glutamine (R00253, EC 6.3.1.2). Catalysed by glutamine synthetase: glnA (QP027_06785), glnA (QP027_07730), QP027_07795.
L-Glutamate <=> Ammonia. L-Glutamate + NADP+ + H2O <=> 2-Oxoglutarate + Ammonia + NADPH + H+ (R00248, EC 1.4.1.4). Catalysed by glutamate dehydrogenase (NADP+): gdhA (QP027_07185).
CO2 => HCO3-. HCO3- + H+ <=> CO2 + H2O (R10092, EC 4.2.1.1). Catalysed by carbonic anhydrase: QP027_09605.
2-Nitropropane => Nitrite. Ethylnitronate + Oxygen + Reduced FMN <=> Acetaldehyde + Nitrite + FMN + H2O (R00025, EC 1.13.12.16). Catalysed by nitronate monooxygenase: QP027_03490.

## Other genes on the map
QP027_04300: MFS transporter [K02575]
